Organism: Paenimyroides tangerinum. Proteins placed by automatic annotation (unreviewed entries).

Sub-pathway: UDP from UMP (UMPK route)
Step 1 of 1: UMP kinase (EC 2.7.4.22). Genes: pyrH (EG240_00730, A0A3P3WK99)
  UMP + ATP = UDP + ADP [RHEA:24400]

Sub-pathway: CTP from UDP
Step 2 of 2: CTP synthase (glutamine hydrolyzing) (EC 6.3.4.2). Genes: pyrG (EG240_05720, A0A3P3W9X2)
  UTP + L-glutamine + ATP + H2O = CTP + L-glutamate + ADP + phosphate + 2 H(+) [RHEA:26426]
  UTP + NH4(+) + ATP = CTP + ADP + phosphate + 2 H(+) [RHEA:16597]
  L-glutamine + H2O = L-glutamate + NH4(+) [RHEA:15889]

Pathway: CTP biosynthesis via de novo pathway (pyrimidine metabolism) in Paenimyroides tangerinum.
